Organism: Psychrobacillus soli. Proteins placed by automatic annotation (unreviewed entries).

Sub-pathway: L-tryptophan from chorismate
Step 1 of 5: anthranilate synthase (EC 4.1.3.27). Genes: trpE (FG383_10755, A0A544TB10)
  chorismate + L-glutamine = anthranilate + pyruvate + L-glutamate + H(+) [RHEA:21732]
Step 2 of 5: anthranilate phosphoribosyltransferase (EC 2.4.2.18). Genes: trpD (FG383_01310, A0A544TM58)
  N-(5-phospho-beta-D-ribosyl)anthranilate + diphosphate = 5-phospho-alpha-D-ribose 1-diphosphate + anthranilate [RHEA:11768]
Step 3 of 5: phosphoribosylanthranilate isomerase (EC 5.3.1.24). Genes: trpF (FG383_01300, A0A544TM56)
  N-(5-phospho-beta-D-ribosyl)anthranilate = 1-(2-carboxyphenylamino)-1-deoxy-D-ribulose 5-phosphate [RHEA:21540]
Step 4 of 5: indole-3-glycerol-phosphate synthase (EC 4.1.1.48). Genes: trpC (FG383_01305, A0A544TM34)
  1-(2-carboxyphenylamino)-1-deoxy-D-ribulose 5-phosphate + H(+) = (1S,2R)-1-C-(indol-3-yl)glycerol 3-phosphate + CO2 + H2O [RHEA:23476]
Step 5 of 5: tryptophan synthase (EC 4.2.1.20). Genes: trpA (FG383_01290, A0A544TM33), trpB (FG383_01295, A0A544TM50)
  (1S,2R)-1-C-(indol-3-yl)glycerol 3-phosphate + L-serine = D-glyceraldehyde 3-phosphate + L-tryptophan + H2O [RHEA:10532]

Pathway: L-tryptophan biosynthesis (amino-acid biosynthesis) in Psychrobacillus soli.
